MapMan bin: Protein translocation > nucleus > nucleocytoplasmic transport > nuclear pore complex (NPC) > linker subcomplex > scaffold nucleoporin (NUP88)
Species: Brassica napus
Database: MapMan bin assignment (PLAZA 5.0)
Identifier: 23.5.1.1.3.2
Parent bin: Protein translocation > nucleus > nucleocytoplasmic transport > nuclear pore complex (NPC) > linker subcomplex

Genes assigned to this bin (2):
- A10p30680
- C09p71160
